A KEGG organism pathway
Organism: Xenorhabdus taiwanensis (Prokaryotes > Bacteria > Enterobacteria > Xenorhabdus)
Derived from the reference map by orthology, which does not show that the pathway is active here.
Only part of this genome's gene assignments is listed here.

[Reactions]
  Adenylyl-[sulfur-carrier protein] => Thiocarboxy-[sulfur-carrier protein]. [Enzyme]-S-sulfanylcysteine + Adenylyl-[sulfur-carrier protein] + Reduced acceptor <=> AMP + Thiocarboxy-[sulfur-carrier protein] + [Enzyme]-cysteine + Acceptor (R07461, EC 2.8.1.4). Catalysed by tRNA uracil 4-sulfurtransferase: thiI (TCT1_06800).
  L-Tyrosine => Iminoglycine. L-Tyrosine + S-Adenosyl-L-methionine + Reduced acceptor <=> Iminoglycine + 4-Cresol + 5'-Deoxyadenosine + L-Methionine + Acceptor (R10246, EC 4.1.99.19). Catalysed by 2-iminoacetate synthase: thiH (TCT1_02840).
  Aminoimidazole ribotide => 4-Amino-2-methyl-5-(phosphooxymethyl)pyrimidine. Aminoimidazole ribotide + S-Adenosyl-L-methionine <=> 4-Amino-2-methyl-5-(phosphooxymethyl)pyrimidine + 5'-Deoxyadenosine + L-Methionine + Formate + CO (R03472, EC 4.1.99.17). Catalysed by phosphomethylpyrimidine synthase: thiC (TCT1_02890).
  Thiamin monophosphate => Thiamin diphosphate. ATP + Thiamin monophosphate <=> ADP + Thiamin diphosphate (R00617, EC 2.7.4.16). Catalysed by thiamine-monophosphate kinase: thiL (TCT1_06620).
  [Enzyme]-cysteine + L-Cysteine => [Enzyme]-S-sulfanylcysteine. [Enzyme]-cysteine + L-Cysteine <=> [Enzyme]-S-sulfanylcysteine + L-Alanine (R07460, EC 2.8.1.7). Catalysed by cysteine desulfurase: iscS (TCT1_23240).

The pathway described above: Thiamine metabolism - Xenorhabdus taiwanensis
KEGG pathway xta00730
Class: Metabolism > Metabolism of cofactors and vitamins
